Organism: Guptibacillus hwajinpoensis. Proteins placed by automatic annotation (unreviewed entries).

Sub-pathway: L-seryl-tRNA(Sec) from L-serine and tRNA(Sec)
Step 1 of 1: serine--tRNA ligase (EC 6.1.1.11). Genes: serS (AB986_10430, A0A0J6CNG6)
  tRNA(Sec) + L-serine + ATP = L-seryl-tRNA(Sec) + AMP + diphosphate + H(+) [RHEA:42580]
  tRNA(Ser) + L-serine + ATP = L-seryl-tRNA(Ser) + AMP + diphosphate + H(+) [RHEA:12292]

Sub-pathway: selenocysteinyl-tRNA(Sec) from L-seryl-tRNA(Sec) (bacterial route)
Step 1 of 1: L-seryl-tRNA(Sec) selenium transferase (EC 2.9.1.1). Genes: selA (AB986_04620, A0A0J6FW17)
  L-seryl-tRNA(Sec) + selenophosphate + H(+) = L-selenocysteinyl-tRNA(Sec) + phosphate [RHEA:22728]

Pathway: selenocysteinyl-tRNA(Sec) biosynthesis (aminoacyl-trna biosynthesis) in Guptibacillus hwajinpoensis.
